Organism: Helianthus annuus. Proteins placed by automatic annotation (unreviewed entries).

Sub-pathway: chorismate from D-erythrose 4-phosphate and phosphoenolpyruvate
Step 1 of 7: 3-deoxy-7-phosphoheptulonate synthase (EC 2.5.1.54). Genes: HannXRQ_Chr16g0514411 (A0A251RZF5), AROF (HannXRQ_Chr10g0278251, A0A251THV1), HannXRQ_Chr09g0272031 (A0A251TZC5), HannXRQ_Chr05g0145701 (A0A251UPJ5), HannXRQ_Chr05g0145671 (A0A251UPK5), HannXRQ_Chr05g0149611 (A0A251URC6), AROF (HannXRQ_Chr05g0163011, A0A251UTX9), AROG (HannXRQ_Chr02g0031991, A0A251VC78), HannXRQ_Chr02g0045661 (A0A251VFR9)
  D-erythrose 4-phosphate + phosphoenolpyruvate + H2O = 7-phospho-2-dehydro-3-deoxy-D-arabino-heptonate + phosphate [RHEA:14717]
Step 5 of 7: shikimate kinase (EC 2.7.1.71). Genes: SK (HannXRQ_Chr15g0477681, A0A251S7X9), HannXRQ_Chr07g0189951 (A0A251U9Z8)
  shikimate + ATP = 3-phosphoshikimate + ADP + H(+) [RHEA:13121]
Step 6 of 7: 3-phosphoshikimate 1-carboxyvinyltransferase (EC 2.5.1.19). Genes: AROA (HannXRQ_Chr16g0520001, A0A251S0N3), AROA1 (HannXRQ_Chr04g0122731, A0A251V1I3)
  3-phosphoshikimate + phosphoenolpyruvate = 5-O-(1-carboxyvinyl)-3-phosphoshikimate + phosphate [RHEA:21256]
Step 7 of 7: chorismate synthase (EC 4.2.3.5). Genes: AROC (HannXRQ_Chr15g0496661, A0A251SEG6), AROC1 (HannXRQ_Chr09g0249701, A0A251TV65)
  5-O-(1-carboxyvinyl)-3-phosphoshikimate = chorismate + phosphate [RHEA:21020]

Not placed at a step:
Other members. Genes: HannXRQ_Chr13g0410871 (A0A251SU60), HannXRQ_Chr13g0410851 (A0A251SUT8), HannXRQ_Chr04g0117811 (A0A251V236), HannXRQ_Chr03g0079471 (A0A251V834)

Pathway: chorismate biosynthesis (metabolic intermediate biosynthesis) in Helianthus annuus.
